Selenocompound metabolism - Borrelia duttonii
KEGG pathway bdu00450
Organism: Borrelia duttonii (Prokaryotes > Bacteria > Spirochaetota > Borrelia)
Genes are placed on KEGG's reference pathway by orthology. The organism may not use every step.
Class: Metabolism > Metabolism of other amino acids

## Reactions
* L-Selenocysteine => L-Alanine + Hydrogen selenide. L-Selenocysteine + Reduced acceptor <=> Hydrogen selenide + L-Alanine + Acceptor (R03599, EC 4.4.1.16). Catalysed by cysteine desulfurase / selenocysteine lyase: nifS (BDU_87).
* L-Selenomethionine => Selenomethionyl-tRNA(Met). ATP + L-Selenomethionine + tRNA(Met) <=> AMP + Diphosphate + Selenomethionyl-tRNA(Met) (R04773, EC 6.1.1.10). Catalysed by methionyl-tRNA synthetase: metG (BDU_589).
* Selenite => Hydrogen selenide. Hydrogen selenide + 3 NADP+ + 3 H2O <=> Selenite + 3 NADPH + 5 H+ (R03596, EC 1.8.1.9). Catalysed by thioredoxin reductase (NADPH): trxB (BDU_517).
* Methylselenic acid => Methaneselenol. 2 NADPH + 2 H+ + Methylselenic acid <=> 2 NADP+ + 2 H2O + Methaneselenol (R09372, EC 1.8.1.9). Catalysed by thioredoxin reductase (NADPH): trxB.
